Coenzyme A biosynthesis in Gemmatimonas aurantiaca T-27

Class: Cofactor biosynthesis. Proteins placed by automatic annotation (unreviewed entries).

Sub-pathway: CoA from (R)-pantothenate
Step 1 of 5: pantothenate kinase (EC 2.7.1.33). Genes: coaA (GAU_1747, C1A3W4)
  (R)-pantothenate + ATP = (R)-4'-phosphopantothenate + ADP + H(+) [RHEA:16373]
Step 3 of 5: phosphopantothenoylcysteine decarboxylase (EC 4.1.1.36); phosphopantothenate--cysteine ligase (CTP) (EC 6.3.2.5). Genes: coaBC (GAU_2195, C1A9R0)
  N-[(R)-4-phosphopantothenoyl]-L-cysteine + H(+) = (R)-4'-phosphopantetheine + CO2 [RHEA:16793]
  (R)-4'-phosphopantothenate + L-cysteine + CTP = N-[(R)-4-phosphopantothenoyl]-L-cysteine + CMP + diphosphate + H(+) [RHEA:19397]
Step 4 of 5: pantetheine-phosphate adenylyltransferase (EC 2.7.7.3). Genes: coaD (GAU_1887, C1A4A4)
  (R)-4'-phosphopantetheine + ATP + H(+) = 3'-dephospho-CoA + diphosphate [RHEA:19801]
Step 5 of 5: dephospho-CoA kinase (EC 2.7.1.24). Genes: coaE (GAU_0765, C1A6E7)
  3'-dephospho-CoA + ATP = ADP + CoA + H(+) [RHEA:18245]
